A KEGG organism pathway
Organism: Mustela putorius furo (domestic ferret) (Eukaryotes > Animals > Mammals > Carnivora)
The steps and any description are KEGG's general ones. This genome's genes are matched to them by orthology.

[Reaction sequence 1]
1) Dolichyl phosphate D-mannose + [Protein]-L-serine => (Man)1 (Ser/Thr)1. Dolichyl phosphate D-mannose + [Protein]-L-serine <=> Dolichyl phosphate + G13027 (R07620, EC 2.4.1.109). Catalysed by dolichyl-phosphate-mannose-protein mannosyltransferase: POMT2 (101671153), POMT1 (101684917).
2) (Man)1 (Ser/Thr)1 => (GlcNAc)1 (Man)1 (Ser/Thr)1. UDP-N-acetyl-D-glucosamine + G13027 <=> UDP + G13087 (R11407, EC 2.4.1.312). Catalysed by protein O-mannose beta-1,4-N-acetylglucosaminyltransferase: POMGNT2 (101680874).
3) (GlcNAc)1 (Man)1 (Ser/Thr)1 => O-mannose core M3. G13087 + UDP-N-acetyl-D-galactosamine <=> O-mannose core M3 + UDP (R12292, EC 2.4.1.313). Catalysed by beta-1,3-N-acetylgalactosaminyltransferase 2: B3GALNT2 (101690844).
4) O-mannose core M3 => Phospho-core M3. O-mannose core M3 + ATP <=> Phospho-core M3 + ADP (R12293, EC 2.7.1.183). Catalysed by glycoprotein-mannosyl O6-kinase: POMK (101690834).
5) New starting compound: CTP + D-Ribitol 5-phosphate => CDP-ribitol. CTP + D-Ribitol 5-phosphate <=> Diphosphate + CDP-ribitol (R02921, EC 2.7.7.40). Catalysed by D-ribitol-5-phosphate cytidylyltransferase: CRPPA (101685841).
6) CDP-ribitol + Phospho-core M3 => (GalNAc)1 (GlcNAc)1 (Man)1 (Rib-ol)1 (P)2 (Ser/Thr)1. Phospho-core M3 + CDP-ribitol <=> G13093 + CMP (R12294, EC 2.7.8.-). Catalysed by fukutin: FKTN (101681028).
7) (GalNAc)1 (GlcNAc)1 (Man)1 (Rib-ol)1 (P)2 (Ser/Thr)1 => (GalNAc)1 (GlcNAc)1 (Man)1 (Rib-ol)2 (P)3 (Ser/Thr)1. G13093 + CDP-ribitol <=> G13094 + CMP (R12295, EC 2.7.8.-). Catalysed by fukutin-related protein: FKRP (101672499).
8) (GalNAc)1 (GlcNAc)1 (Man)1 (Rib-ol)2 (P)3 (Ser/Thr)1 => (GalNAc)1 (GlcNAc)1 (Man)1 (Rib-ol)2 (Xyl)1 (P)3 (Ser/Thr)1. UDP-D-xylose + G13094 <=> UDP + G13095 (R12244, EC 2.4.2.61). Catalysed by alpha-dystroglycan beta1,4-xylosyltransferase: RXYLT1 (101692107).
9) (GalNAc)1 (GlcNAc)1 (Man)1 (Rib-ol)2 (Xyl)1 (P)3 (Ser/Thr)1 => (GalNAc)1 (GlcA)1 (GlcNAc)1 (Man)1 (Rib-ol)2 (Xyl)1 (P)3 (Ser/Thr)1. G13095 + UDP-D-glucuronate <=> G13096 + UDP (R12296, EC 2.4.1.-). Catalysed by beta-1,4-glucuronyltransferase 1: B4GAT1 (101674829).
10) (GalNAc)1 (GlcA)1 (GlcNAc)1 (Man)1 (Rib-ol)2 (Xyl)1 (P)3 (Ser/Thr)1 => (GalNAc)1 (GlcA)1 (GlcNAc)1 (Man)1 (Rib-ol)2 (Xyl)2 (P)3 (Ser/Thr)1. G13096 + UDP-D-xylose <=> G13097 + UDP (R12297, EC 2.4.2.-). Catalysed by glycosyltransferase-like protein LARGE: LARGE1 (101682057), LARGE2 (101686219).
11) (GalNAc)1 (GlcA)1 (GlcNAc)1 (Man)1 (Rib-ol)2 (Xyl)2 (P)3 (Ser/Thr)1 => (GalNAc)1 (GlcA)2 (GlcNAc)1 (Man)1 (Rib-ol)2 (Xyl)2 (P)3 (Ser/Thr)1. G13097 + UDP-D-glucuronate <=> G13098 + UDP (R12298, EC 2.4.1.-). Catalysed by glycosyltransferase-like protein LARGE: LARGE1, LARGE2.

[Further reactions]
* (Man)1 (Ser/Thr)1 => (GlcNAc)1 (Man)1 (Ser/Thr)1. UDP-N-acetyl-D-glucosamine + G13027 <=> UDP + G13026 (R07619, EC 2.4.1.-). Catalysed by beta-1,2-N-acetylglucosaminyltransferase: POMGNT1 (101682228).
* (GlcNAc)1 (Man)1 (Ser/Thr)1 => (GlcNAc)2 (Man)1 (Ser/Thr)1. UDP-N-acetyl-D-glucosamine + G13026 <=> UDP + G13028 (R07621, EC 2.4.1.-). Catalysed by mannosyl alpha-1,6-glycoprotein beta-1,6-N-acetyl-glucosaminyltransferase, isozyme B: MGAT5B (101682955).

[Other genes on the map]
* B3GAT1 (101672751): galactosylgalactosylxylosylprotein 3-beta-glucuronosyltransferase 1 isoform X1 [K00735; EC 2.4.1.135]
* ST3GAL3 (101690301): CMP-N-acetylneuraminate-beta-1,4-galactoside alpha-2,3-sialyltransferase isoform X1 [K00781; EC 2.4.3.6]
* FUT9 (106003397): alpha-(1,3)-fucosyltransferase 9 [K03663; EC 2.4.1.152]
* FUT4 (101680576): galactoside alpha-1,3-fucosyltransferase 4 [K07632; EC 2.4.1.-]
* B4GALT1 (101693610): beta-1,4-galactosyltransferase 1 [K07966; EC 2.4.1.22, 2.4.1.90, 2.4.1.38, 2.4.1.-]
* B4GALT2 (101682229): beta-1,4-galactosyltransferase 2 isoform X2 [K07967; EC 2.4.1.22, 2.4.1.90, 2.4.1.38, 2.4.1.-]
* B4GALT3 (101673173): beta-1,4-galactosyltransferase 3 [K07968; EC 2.4.1.90, 2.4.1.38, 2.4.1.-]
* 101674375: beta-1,4-galactosyltransferase 2-like isoform X1 [K07968; EC 2.4.1.90, 2.4.1.38, 2.4.1.-]
* CHST10 (101687022): carbohydrate 3-sulfotransferase 10 [K09674; EC 2.8.2.-]
* B3GAT2 (101672086): LOW QUALITY PROTEIN: galactosylgalactosylxylosylprotein 3-beta-glucuronosyltransferase 2 [K10157; EC 2.4.1.135]

The pathway described above: Mannose type O-glycan biosynthesis - Mustela putorius furo (domestic ferret)
KEGG pathway mpuf00515
Class: Metabolism > Glycan biosynthesis and metabolism

[Modules complete in this genome]
* O-glycan biosynthesis, mannose type (core M3) (M00872)
